Pantothenate and CoA biosynthesis in Desmonostoc muscorum
Subsystem of Nostoc_muscorum_FACHB-395_SEED_model (elenagasl/regolith-fertilization-models), a genome-scale metabolic model of Desmonostoc muscorum. It holds 11 reactions and 11 genes.
The model file names no subsystems; reactions are grouped by the subsystem or pathway that their identifiers have in BiGG, VMH, KEGG or MetaCyc, so a group may be only a fragment of its pathway.

reaction | equation | compartment | EC | gene rule | PMID
ATP:pantothenate 4'-phosphotransferase | ATP + PAN ⇌ ADP + H+ + 4-phosphopantothenate | cytosol_0 | 2.7.1.33 | fig|2692907.3.peg.7230 | -
4 Phosphopantothenate L cysteine ligase | CTP + L-Cysteine + 4-phosphopantothenate → PPi + CMP + 2 H+ + (R)-4'-Phosphopantothenoyl-L-cysteine | cytosol_0 | 6.3.2.5 | fig|2692907.3.peg.5362 | -
N-[(R)-4'-Phosphopantothenoyl]-L-cysteine carboxy-lyase | H+ + (R)-4'-Phosphopantothenoyl-L-cysteine → CO2 + Phosphopantetheine | cytosol_0 | 4.1.1.36 | fig|2692907.3.peg.5362 and fig|2692907.3.peg.5362 | -
ATP:pantetheine-4'-phosphate adenylyltransferase | ATP + Phosphopantetheine ⇌ PPi + Dephospho-CoA | cytosol_0 | 2.7.7.3 | fig|2692907.3.peg.4832 or fig|2692907.3.peg.3809 | -
ATP:dephospho-CoA 3'-phosphotransferase | ATP + Dephospho-CoA → ADP + CoA + H+ | cytosol_0 | 2.7.1.24 | fig|2692907.3.peg.6072 or fig|2692907.3.peg.9121 | -
4 Phosphopantothenate L cysteine ligase | ATP + L-Cysteine + 4-phosphopantothenate → PPi + AMP + 2 H+ + (R)-4'-Phosphopantothenoyl-L-cysteine | cytosol_0 | 6.3.2.5, 6.3.2.51 | fig|2692907.3.peg.5362 | -
Pantoate NADP plus 2 oxidoreductase | NADP + Pantoate ⇌ NADPH + H+ + 2-Dehydropantoate | cytosol_0 | 1.1.1.169 | fig|2692907.3.peg.5880 or fig|2692907.3.peg.5880 | -
5 10 Methylenetetrahydrofolate 3 methyl 2 oxobutanoate hydroxymethyltransferase | H2O + 3-Methyl-2-oxobutanoate + 5-10-Methylenetetrahydrofolate ⇌ Tetrahydrofolate + 2-Dehydropantoate | cytosol_0 | 2.1.2.11 | fig|2692907.3.peg.7779 or fig|2692907.3.peg.2864 | -
CoA:apo-[acyl-carrier-protein] pantetheinephosphotransferase | apo-ACP + CoA → Adenosine 3-5-bisphosphate + ACP | cytosol_0 | 2.7.8.-, 2.7.8.7 | unknown gene | -
2,3-Dihydroxy-3-methylbutanoate:NADP+ oxidoreductase (isomerizing) | NADPH + H+ + ALCTT → 2,3-Dihydroxy-isovalerate + NADP | cytosol_0 | 1.1.1.86 | unknown gene | -
2,3-Dihydroxy-3-methylbutanoate hydro-lyase | 2,3-Dihydroxy-isovalerate → H2O + 3-Methyl-2-oxobutanoate | cytosol_0 | 4.2.1.9 | fig|2692907.3.peg.6671 or fig|2692907.3.peg.1753 | -